One subsystem of EMBL GEMs Pseudomonas formosensis JCM 18415, a genome-scale metabolic model of Pseudomonas formosensis JCM 18415: 13 reactions and 10 genes.
The model file names no subsystems; reactions are grouped by the subsystem or pathway that their identifiers have in BiGG, VMH, KEGG or MetaCyc, so a group may be only a fragment of its pathway.

- D-Glucose 6-phosphate + NADP+ ⇌ 6-phospho-D-glucono-1,5-lactone + H+ + NADPH in the cytosol. Glucose 6-phosphate dehydrogenase (EC 1.1.1.49), encoded by WP_090539592.1.
- 6-phospho-D-glucono-1,5-lactone + H2O → 6-Phospho-D-gluconate + H+ in the cytosol. 6-phosphogluconolactonase (EC 3.1.1.31), encoded by WP_090537648.1.
- 6-Phospho-D-gluconate → 2-Dehydro-3-deoxy-D-gluconate 6-phosphate + H2O in the cytosol. 6-phosphogluconate dehydratase (EC 4.2.1.12), encoded by WP_090537650.1.
- 2-Dehydro-3-deoxy-D-gluconate 6-phosphate → Glyceraldehyde 3-phosphate + Pyruvate in the cytosol. 2-dehydro-3-deoxy-phosphogluconate aldolase (EC 4.1.2.55), encoded by WP_090537646.1.
- Glyceraldehyde 3-phosphate + Sedoheptulose 7-phosphate ⇌ D-Erythrose 4-phosphate + D-Fructose 6-phosphate in the cytosol. Transaldolase (EC 2.2.1.2), encoded by WP_090537434.1.
- D-Erythrose 4-phosphate + D-Xylulose 5-phosphate ⇌ D-Fructose 6-phosphate + Glyceraldehyde 3-phosphate in the cytosol. Transketolase (EC 2.2.1.1), encoded by WP_090539198.1.
- Alpha-D-Ribose 5-phosphate + D-Xylulose 5-phosphate ⇌ Glyceraldehyde 3-phosphate + Sedoheptulose 7-phosphate in the cytosol. Transketolase (EC 2.2.1.1), encoded by WP_090539198.1.
- ATP + Sedoheptulose 7-phosphate → ADP + H+ + Sedoheptulose 1,7-bisphosphate in the cytosol. Phosphofructokinase (s7p) (EC 2.7.1.11), encoded by WP_090536585.1.
- H2O + Sedoheptulose 1,7-bisphosphate → Phosphate + Sedoheptulose 7-phosphate in the cytosol. Sedoheptulose-bisphosphatase (EC 3.1.3.37), no gene assigned.
- D-Glucose 6-phosphate ⇌ Beta D glucose 6 phosphate in the cytosol. Glucose 6 phosphate isomerase (EC 5.3.1.9), encoded by WP_090537153.1.
- NADP+ + Beta D glucose 6 phosphate → 6-phospho-D-glucono-1,5-lactone + H+ + NADPH in the cytosol. Beta-D-Glucose-6-phosphate NADP+ 1-oxoreductase (EC 1.1.1.49), encoded by WP_090539592.1.
- Alpha-D-Ribose 5-phosphate ⇌ D-Ribulose 5-phosphate in the cytosol. Ribose-5-phosphate isomerase (EC 5.3.1.6), encoded by WP_090539115.1.
- D-Ribulose 5-phosphate ⇌ D-Xylulose 5-phosphate in the cytosol. Ribulose 5-phosphate 3-epimerase (EC 5.1.3.1), encoded by WP_090539238.1.

Subsystem: Pentose phosphate pathway